Arginine biosynthesis - Bacteroides faecis
KEGG pathway bfe00220
Organism: Bacteroides faecis (Prokaryotes > Bacteria > Bacteroidota > Bacteroides)
Derived from the reference map by orthology, which does not show that the pathway is active here.
Only part of this genome's gene assignments is listed here.
Class: Metabolism > Amino acid metabolism

## Arginine biosynthesis, glutamate => acetylcitrulline => arginine (module M00845, partly present)
1. L-Glutamate => N-Acetyl-L-glutamate. Reaction R00259.
2. N-Acetyl-L-glutamate => N-Acetyl-L-glutamate 5-phosphate. ATP + N-Acetyl-L-glutamate <=> ADP + N-Acetyl-L-glutamate 5-phosphate (R02649, EC 2.7.2.8). Catalysed by acetylglutamate kinase: argB (K6V30_05600).
3. N-Acetyl-L-glutamate 5-phosphate => N-Acetyl-L-glutamate 5-semialdehyde. N-Acetyl-L-glutamate 5-semialdehyde + Orthophosphate + NADP+ <=> N-Acetyl-L-glutamate 5-phosphate + NADPH + H+ (R03443, EC 1.2.1.38). Catalysed by N-acetyl-gamma-glutamyl-phosphate reductase: argC (K6V30_07285).
4. N-Acetyl-L-glutamate 5-semialdehyde => N-Acetylornithine. N-Acetylornithine + 2-Oxoglutarate <=> N-Acetyl-L-glutamate 5-semialdehyde + L-Glutamate (R02283, EC 2.6.1.11). Catalysed by acetylornithine/N-succinyldiaminopimelate aminotransferase: K6V30_07280.
5. N-Acetylornithine + Carbamoyl phosphate => N-Acetyl-L-citrulline. Reaction R07245.
6. N-Acetyl-L-citrulline => L-Citrulline. N-Acetyl-L-citrulline + H2O <=> Acetate + L-Citrulline (R09107, EC 3.5.1.16). Catalysed by acetylornithine deacetylase: K6V30_06215.
7. L-Citrulline + L-Aspartate => N-(L-Arginino)succinate. ATP + L-Citrulline + L-Aspartate <=> AMP + Diphosphate + N-(L-Arginino)succinate (R01954, EC 6.3.4.5). Catalysed by argininosuccinate synthase: K6V30_07290.
8. N-(L-Arginino)succinate => L-Arginine + Fumarate. N-(L-Arginino)succinate <=> Fumarate + L-Arginine (R01086, EC 4.3.2.1). Catalysed by argininosuccinate lyase: argH (K6V30_07045).

## Ornithine-ammonia cycle (module M00978, partly present)
1. Ammonia => L-Glutamine. ATP + L-Glutamate + Ammonia <=> ADP + Orthophosphate + L-Glutamine (R00253, EC 6.3.1.2). Catalysed by glutamine synthetase: K6V30_10240, K6V30_16990, K6V30_19070.
2. L-Glutamine => Carbamoyl phosphate. 2 ATP + L-Glutamine + HCO3- + H2O <=> 2 ADP + Orthophosphate + L-Glutamate + Carbamoyl phosphate (R00575, EC 6.3.5.5). Catalysed by carbamoyl-phosphate synthase large subunit: carB (K6V30_07775), carB (K6V30_18995); carbamoyl-phosphate synthase small subunit: carA (K6V30_19000).
3. Carbamoyl phosphate => L-Citrulline. Reaction R01398.
4. L-Citrulline => N-(L-Arginino)succinate. Reaction R01954 (K6V30_07290), as in step 7 of module M00845.
5. N-(L-Arginino)succinate => L-Arginine. Reaction R01086 (argH), as in step 8 of module M00845.
6. L-Arginine => CO2 + Ammonia. Reaction R13308.

## Further reactions
N-Acetylornithine => L-Ornithine. N-Acetylornithine + H2O <=> Acetate + L-Ornithine (R00669, EC 3.5.1.16). Catalysed by acetylornithine deacetylase: K6V30_06215.
LysW-L-ornithine => L-Ornithine. LysW-L-ornithine + H2O <=> L-Ornithine + alpha-Aminoadipate carrier protein LysW (R10933, EC 3.5.1.132). Catalysed by [amino group carrier protein]-lysine/ornithine hydrolase: K6V30_24250.
L-Glutamate <=> Ammonia. L-Glutamate + NADP+ + H2O <=> 2-Oxoglutarate + Ammonia + NADPH + H+ (R00248, EC 1.4.1.4). Catalysed by glutamate dehydrogenase (NADP+): K6V30_23975, gdhA (K6V30_23990).
L-Glutamine => Ammonia. L-Glutamine + H2O <=> L-Glutamate + Ammonia (R00256, EC 3.5.1.2, 6.3.5.5). Catalysed by glutaminase: glsA (K6V30_02190); carbamoyl-phosphate synthase large subunit: carB; carbamoyl-phosphate synthase small subunit: carA.
2-Oxoglutarate => L-Glutamate. L-Aspartate + 2-Oxoglutarate <=> Oxaloacetate + L-Glutamate (R00355, EC 2.6.1.1). Catalysed by aspartate aminotransferase: K6V30_01680, K6V30_20610.
